# Nitrotoluene degradation - Massilia sp. WG5
KEGG pathway masw00633
Organism: Massilia sp. WG5 (Prokaryotes > Bacteria > Betaproteobacteria > Massilia)
Projected from a reference pathway through KEGG orthologs, so not all of it need apply to this organism.
Class: Metabolism > Xenobiotics biodegradation and metabolism

## Reactions
- Trinitrotoluene => 4-Hydroxylamino-2,6-dinitrotoluene. Trinitrotoluene + 2 NADPH + 2 H+ <=> 4-Hydroxylamino-2,6-dinitrotoluene + 2 NADP+ + H2O (R08014, EC 1.-.-.-). Catalysed by nitroreductase / dihydropteridine reductase: AM586_24830.
- Trinitrotoluene => 4-Hydroxylamino-2,6-dinitrotoluene. Trinitrotoluene + 2 NADH + 2 H+ <=> 4-Hydroxylamino-2,6-dinitrotoluene + 2 NAD+ + H2O (R08017, EC 1.-.-.-). Catalysed by nitroreductase / dihydropteridine reductase: AM586_24830.
- Trinitrotoluene => 2-Hydroxylamino-4,6-dinitrotoluene. Trinitrotoluene + 2 NADH + 2 H+ <=> 2-Hydroxylamino-4,6-dinitrotoluene + 2 NAD+ + H2O (R08042, EC 1.-.-.-). Catalysed by nitroreductase / dihydropteridine reductase: AM586_24830.
- 2,4-Dinitrotoluene => 4-Methyl-5-nitrocatechol. 2,4-Dinitrotoluene + NADH + Oxygen + H+ <=> 4-Methyl-5-nitrocatechol + NAD+ + Nitrite (R09233, EC 1.14.12.24). Catalysed by naphthalene 1,2-dioxygenase ferredoxin component: AM586_27400; naphthalene 1,2-dioxygenase subunit alpha: AM586_27555.
